Organism: Prunus persica
Source: PpersicaCyc enzyme list, placed on PMN pathways by enzyme name (computationally predicted pathway/genome database)

Reactions in order:
1. acetyl-CoA + L-glutamate => N-acetyl-L-glutamate + coenzyme A + H+ (EC 2.3.1.1)
   enzyme: N-acetylglutamate synthase, encoded by Prupe.6G222600, Prupe.6G250400, Prupe.6G219600, Prupe.1G259000
2. N-acetyl-L-glutamate + ATP => N-acetylglutamyl-phosphate + ADP (EC 2.7.2.8)
   enzyme: acetylglutamate kinase, encoded by Prupe.1G463900
   follows step 5
3. H+ + N-acetylglutamyl-phosphate + NADPH => N-acetyl-L-glutamate 5-semialdehyde + NADP+ + phosphate (EC 1.2.1.38)
   enzyme: N-acetylglutamylphosphate reductase, encoded by Prupe.8G115600
4. L-glutamate + N-acetyl-L-glutamate 5-semialdehyde <=> N-acetyl-L-ornithine + 2-oxoglutarate (EC 2.6.1.11)
   enzyme: N-acetylornithine aminotransferase, encoded by Prupe.4G137500, Prupe.3G094600
5. L-glutamate + N-acetyl-L-ornithine => N-acetyl-L-glutamate + L-ornithine (EC 2.3.1.35)
   enzyme: acetylornithine acetyltransferase, encoded by Prupe.6G250400
6. 2 ATP + L-glutamine + hydrogen carbonate + H2O => L-glutamate + carbamoyl phosphate + 2 ADP + phosphate + 2 H+ (EC 6.3.5.5)
   enzyme: carbamoyl phosphate synthetase, encoded by Prupe.6G016000, Prupe.6G093800, Prupe.6G163300
7. L-ornithine + carbamoyl phosphate <=> H+ + L-citrulline + phosphate (EC 2.1.3.3)
   enzyme: ornithine carbamoyltransferase, encoded by Prupe.1G376500
   follows step 5
8. L-aspartate + L-citrulline + ATP => H+ + L-arginino-succinate + diphosphate + AMP (EC 6.3.4.5)
   enzyme: argininosuccinate synthase, encoded by Prupe.5G153100, Prupe.7G058500
9. L-arginino-succinate => L-arginine + fumarate (EC 4.3.2.1)
   enzyme: argininosuccinate lyase, encoded by Prupe.1G532200

Genes (15): Prupe.6G222600, Prupe.6G250400, Prupe.6G219600, Prupe.1G259000, Prupe.1G463900, Prupe.8G115600, Prupe.4G137500, Prupe.3G094600, Prupe.6G016000, Prupe.6G093800, Prupe.6G163300, Prupe.1G376500, Prupe.5G153100, Prupe.7G058500, Prupe.1G532200

This is the pathway L-arginine biosynthesis II (acetyl cycle)

Identifier: ARGSYNBSUB-PWY
Pathway class: L-arginine Biosynthesis
Linked pathways: L-glutamate -> L-glutamate Biosynthesis
Evidence in the reference record: computational

Summary (from the reference record of this pathway):
In bacteria, fungi and plants, arginine is synthesized from ornithine. Ornithine can be formed either from the liner pathway (arginine biosynthesis I (via L-ornithine)), or from the cyclic pathway (depicted here). In the linear pathway, acetylornithine deacetylase (NAOD) is required for releasing ornithine from acetylornithine. NAOD activity has not been reported in plants. In the cyclic pathway, acetylornithine:N-acetylglutamate actyltransferase is required for releasing ornithine from acetylornithine. Arabidopsis homologs have been identified for catalyzing each of the steps in arginine biosynthesis. Yet, none has been demonstrated with enzyme activity experimentally.
